# Naphthalene degradation - Catenovulum adriaticum
KEGG pathway catt00626
Organism: Catenovulum adriaticum (Prokaryotes > Bacteria > other Gammaproteobacteria > Catenovulum)
Projected from a reference pathway through KEGG orthologs, so not all of it need apply to this organism.
Class: Metabolism > Xenobiotics biodegradation and metabolism

Reactions
  1-Hydroxymethylnaphthalene => 1-Naphthaldehyde. 1-Hydroxymethylnaphthalene + NAD+ <=> 1-Naphthaldehyde + NADH + H+ (R06917, EC 1.1.1.1). Catalysed by S-(hydroxymethyl)glutathione dehydrogenase / alcohol dehydrogenase: OLW01_12595.
  (2-Naphthyl)methanol => 2-Naphthaldehyde. (2-Naphthyl)methanol + NAD+ <=> 2-Naphthaldehyde + NADH + H+ (R06927, EC 1.1.1.1). Catalysed by S-(hydroxymethyl)glutathione dehydrogenase / alcohol dehydrogenase: OLW01_12595.
